Organism: Cajanus Cajan
Source: PigeonpeaCyc enzyme list, placed on PMN pathways by enzyme name (computationally predicted pathway/genome database)

Reaction steps:
1. S-adenosyl-L-methionine + H+ => S-adenosyl 3-(methylsulfanyl)propylamine + CO2 (EC 4.1.1.50)
   enzyme: S-adenosylmethionine decarboxylase, encoded by CAJAN_20135.1, CAJAN_20137.1, CAJAN_40979.1, CAJAN_05261.1, CAJAN_04343.1
2. spermidine + S-adenosyl 3-(methylsulfanyl)propylamine => H+ + spermine + S-methyl-5'-thioadenosine (EC 2.5.1.22)
   enzyme: spermine synthase, encoded by CAJAN_08820.1

Genes (6): CAJAN_20135.1, CAJAN_20137.1, CAJAN_40979.1, CAJAN_05261.1, CAJAN_04343.1, CAJAN_08820.1

This is the pathway spermine biosynthesis

Identifier: ARGSPECAT-PWY
Pathway class: Amide, Amidine, Amine, and Polyamine Biosynthesis
Part of: superpathway of polyamine biosynthesis
Linked pathways: spermine -> β-alanine biosynthesis; S-adenosyl-L-methionine -> S-adenosyl-L-methionine biosynthesis; spermidine -> spermidine biosynthesis I
Evidence in the reference record: experimental
References: PMID 3157043, 9573363

Summary (from the reference record of this pathway):
General Information: The polyamines (the most common of which are putrescine, spermidine and spermine) are a group of positively charged organic polycations that are involved in many biological processes, including binding to nucleic acids, stabilizing membranes, and stimulating several enzymes. In plants, polyamines have been involved in senescence and morphogenesis [PMID 11537482]. Their specific molecular functions in vivo are however not yet fully understood. putrescine and spermidine are found in all life forms, and spermine is found mostly in eukaryotes. spermine is formed by the addition of a propylamine moiety to spermidine, catalyzed by an aminopropyltransferase termed spermine synthase. The propylamine group is transferred from S-adenosyl 3-(methylthio)propylamine, which is produced by the action of the pyruvoyl-containing enzyme adenosylmethionine decarboxylase. The other product of the aminopropyltransferase reaction is S-methyl-5'-thioadenosine (MTA), which is recycled back to L-methionine.
